# Cationic antimicrobial peptide (CAMP) resistance - Methylomonas denitrificans
KEGG pathway mdn01503
Organism: Methylomonas denitrificans (Prokaryotes > Bacteria > other Gammaproteobacteria > Methylomonas)
Projected from a reference pathway through KEGG orthologs, so not all of it need apply to this organism.
Class: Human Diseases > Drug resistance: antimicrobial

[Interactions and regulation (reference wiring, genes placed by orthology)]
JT25_002770 [acrA] group (JT25_002770 [acrA], JT25_005790 [acrA], JT25_008865 [acrA], JT25_011230 [acrA], JT25_015335 [acrA], JT25_021255 [acrA], JT25_022555 [acrA]) binds JT25_005785 [acrB] group (JT25_005785 [acrB], JT25_008860 [acrB], JT25_011235 [acrB], JT25_022550 [acrB]).
The complex of JT25_002770 [acrA] group + JT25_005785 [acrB] group binds JT25_002765 [tolC] group (JT25_002765 [tolC], JT25_015330 [tolC], JT25_016660 [tolC], JT25_018615 [tolC], JT25_022445 [tolC]).
JT25_000955 [lpxA]/JT25_015075 [lpxA] activates KDO2-lipid A.

[Genes]
JT25_017025: cell wall hydrolase [K01448; EC 3.5.1.28]
JT25_007475: hypothetical protein [K19236]
JT25_012050: hypothetical protein [K19236]
JT25_019505: serine peptidase [K04771; EC 3.4.21.107]
JT25_008785: disulfide bond formation protein DsbA [K03673; EC 1.8.4.15]
JT25_002770: efflux transporter periplasmic adaptor subunit [K03585]
JT25_005790: efflux transporter periplasmic adaptor subunit [K03585]
JT25_008865: efflux transporter periplasmic adaptor subunit [K03585]
JT25_011230: efflux transporter periplasmic adaptor subunit [K03585]
JT25_015335: efflux transporter periplasmic adaptor subunit [K03585]
JT25_021255: efflux transporter periplasmic adaptor subunit [K03585]
JT25_022555: efflux transporter periplasmic adaptor subunit [K03585]
JT25_002775: acriflavine resistance protein
JT25_005785: RND transporter [K18138]
JT25_008860: RND transporter [K18138]
JT25_011235: multidrug transporter AcrB [K18138]
JT25_015340: acriflavine resistance protein
JT25_021260: acriflavine resistance protein
JT25_022550: RND transporter [K18138]
JT25_002765: transporter [K12340]
JT25_015330: transporter [K12340]
JT25_016660: transporter [K12340]
JT25_018615: transporter [K12340]
JT25_022445: channel protein TolC [K12340]
JT25_000955: acyl-[acyl-carrier-protein]--UDP-N-acetylglucosamine O-acyltransferase [K00677; EC 2.3.1.129]
JT25_015075: acyl-[acyl-carrier-protein]--UDP-N-acetylglucosamine O-acyltransferase [K00677; EC 2.3.1.129]
JT25_016290: hypothetical protein [K14205; EC 2.3.2.3]
